A KEGG organism pathway
Organism: Thermostichus vulcanus (Prokaryotes > Bacteria > Cyanobacteriota > Thermostichus)
Genes are placed on KEGG's reference pathway by orthology. The organism may not use every step.

## Reactions
L-Tyrosine <=> 3-(4-Hydroxyphenyl)pyruvate. L-Tyrosine + 2-Oxoglutarate <=> 3-(4-Hydroxyphenyl)pyruvate + L-Glutamate (R00734, EC 2.6.1.1, 2.6.1.9). Catalysed by aspartate aminotransferase: aspC (NIES2134_103470); histidinol-phosphate aminotransferase: NIES2134_100940.

This pathway is Novobiocin biosynthesis - Thermostichus vulcanus.
KEGG pathway tvn00401
Class: Metabolism > Biosynthesis of other secondary metabolites
